# Parathyroid hormone synthesis, secretion and action - Ursus maritimus (polar bear)
KEGG pathway umr04928
Organism: Ursus maritimus (polar bear) (Eukaryotes > Animals > Mammals > Carnivora)
Genes are placed on KEGG's reference pathway by orthology. The organism may not use every step.
Class: Organismal Systems > Endocrine system

Parathyroid hormone (PTH) is a key regulator of calcium and phosphorus homeostasis. The principal regulators of PTH secretion are extracellular ionized calcium (Ca2+) and 1,25-dihydroxyvitamin D (1,25(OH)2D3). Under conditions of dietary Ca restriction, a decrement in serum Ca concentration induces release of PTH from the parathyroid gland. PTH acts on bone and kidney to stimulate bone turnover, increase the circulating levels of 1,25(OH)2D3 and calcium and inhibit the reabsorption of phosphate from the glomerular filtrate. This hormone exerts its actions via binding to the PTH/PTH-related peptide receptor (PTH1R). PTH1R primarily activates two sub-types of heterotrimeric Gproteins: Gs and Gq , which in turn regulate the activity of adenylyl cyclases and phospholipase C (PLC) that control the flow of cAMP/PKA and IP/PKC signaling cascades, respectively.

[Interactions and regulation (reference wiring, genes placed by orthology)]
Calcium cation activates CASR.
CASR activates GNAI1/GNAI2/GNAI3 and GNAQ/GNA11.
GNAI1/GNAI2/GNAI3 inhibits ADCY1 group (ADCY1, ADCY2, ADCY3, ADCY4, ADCY5, ADCY6, ADCY7, ADCY8, ADCY9).
ADCY1 group activates 3',5'-Cyclic AMP.
GNAQ/GNA11 activates PLCB1 group (PLCB1, PLCB4, PLCB3, 103673552 [PLCB], 121099746 [PLCB]).
PLCB1 group activates D-myo-Inositol 1,4,5-trisphosphate.
D-myo-Inositol 1,4,5-trisphosphate activates ITPR1/ITPR2/ITPR3.
GCM1/GCM2 induces expression of PTH.
MAFB induces expression of PTH.
GATA3 induces expression of PTH.
SP1 induces expression of PTH.
FGF23 activates FGFR1.
FGFR1 binds KL.
Calcitriol activates VDR.
VDR represses expression of PTH.
MAPK3/MAPK1 activates EGR1.
EGR1 represses expression of PTH.
The complex of FGFR1 + KL indirectly activates MAPK3/MAPK1.
MAPK3/MAPK1 activates SGK1 by phosphorylation.
MAPK3/MAPK1 indirectly inhibits 103656705 [CYP27B1].
MAPK3/MAPK1 indirectly activates 103669826 [CYP24A1].
SGK1 activates WNK2 group (WNK2, WNK4, WNK1, WNK3) and NHERF1 by phosphorylation.
WNK2 group activates TRPV5 and STK39/OXSR1 by phosphorylation.
STK39/OXSR1 activates SLC12A3 by phosphorylation.
Calcium cation activates PRKCA/PRKCB/PRKCG.
PRKCA/PRKCB/PRKCG activates TRPV5 and NHERF1 by phosphorylation.
SLC34A2/SLC34A1/SLC34A3 binds NHERF1.
PTH activates PTH1R.
PTH1R activates ARRB2/ARRB1, GNAQ/GNA11, 103670935 [GNAS]/103670936 [GNAS], GNA12/GNA13 and GNAI1/GNAI2/GNAI3.
PLCB1 group activates Diacylglycerol.
Diacylglycerol activates PRKCA/PRKCB/PRKCG.
GNA12/GNA13 activates ARHGEF1 group (ARHGEF1, ARHGEF11, AKAP13, 103680455 [ARHGEF11], 103680621 [ARHGEF11], 103680778 [ARHGEF11], 121104344 [ARHGEF11]).
ARHGEF1 group activates RHOA.
RHOA activates PLD1/103660447 [PLD1_2].
103670935 [GNAS]/103670936 [GNAS] activates ADCY1 group.
3',5'-Cyclic AMP activates PRKACB/PRKACA.
PRKACB/PRKACA indirectly activates 103656705 [CYP27B1].
PRKACB/PRKACA indirectly inhibits 103669826 [CYP24A1] and MEF2A/MEF2C/MEF2D.
PRKACB/PRKACA activates TRPV5, NHERF1, 103656377 [EGD2], CREB1 group (CREB1, ATF2, CREB3, CREB3L4, CREB3L2, CREB3L1, CREB3L3, ATF4, ATF6B, 103658932 [CREB5]) and RUNX2 by phosphorylation.
PRKACB/PRKACA indirectly induces expression of NR4A2.
NR4A2 induces expression of FGF23.
MEF2A/MEF2C/MEF2D induces expression of SOST.
RUNX2 induces expression of MMP13.
CREB1 group induces expression of TNFSF11, BCL2, CDKN1A and FOS.
ARRB2/ARRB1 activates ARAF/BRAF/RAF1.
ARAF/BRAF/RAF1 activates MAP2K1 by phosphorylation.
MAP2K1 activates MAPK3/MAPK1 by phosphorylation.
GNAI1/GNAI2/GNAI3 activates MMP14 group (MMP14, MMP15, MMP16, MMP17, MMP24, MMP25).
MMP14 group activates HBEGF.
HBEGF activates EGFR.
EGFR indirectly activates MAPK3/MAPK1.
PTHLH activates PTH1R.
The complex of 103656377 [EGD2] + JUND induces expression of BGLAP/121103927 [BGLAP] and LRP6/LRP5.
FOS binds RUNX2.

[Genes]
PTHLH (103656154): parathyroid hormone-related protein [K22608]
103656377: nascent polypeptide-associated complex subunit alpha [K03626]
103656705: 25-hydroxyvitamin D-1 alpha hydroxylase, mitochondrial [K07438; EC 1.14.15.18]
MAPK3 (103657827): mitogen-activated protein kinase 3 isoform X1 [K04371; EC 2.7.11.24]
RXRG (103658229): retinoic acid receptor RXR-gamma isoform X1 [K08526]
SLC34A2 (103658447): sodium-dependent phosphate transport protein 2B [K14683]
GNAI1 (103658775): guanine nucleotide-binding protein G(i) subunit alpha-1 [K04630]
103658932: cyclic AMP-responsive element-binding protein 5 [K09047]
FGFR1 (103659146): fibroblast growth factor receptor 1 isoform X1 [K04362; EC 2.7.10.1]
STK39 (103659528): STE20/SPS1-related proline-alanine-rich protein kinase isoform X2 [K08835; EC 2.7.11.1]
ATF2 (103659593): cyclic AMP-dependent transcription factor ATF-2 isoform X1 [K04450]
CREB1 (103659802): cyclic AMP-responsive element-binding protein 1 isoform X1 [K05870]
NR4A2 (103659857): nuclear receptor subfamily 4 group A member 2 isoform X1 [K08558]
MEF2A (103660041): myocyte-specific enhancer factor 2A isoform X1 [K09260]
AKAP13 (103660053): A-kinase anchor protein 13 isoform X1 [K16529]
103660447: phospholipase D2 isoform X1 [K01115; EC 3.1.4.4]
ARRB2 (103660451): beta-arrestin-2 isoform X1 [K04439]
MMP16 (103661409): matrix metalloproteinase-16 [K07996; EC 3.4.24.-]
ADCY8 (103661704): adenylate cyclase type 8 [K08048; EC 4.6.1.1]
MMP13 (103662450): collagenase 3 [K07994; EC 3.4.24.-]
PRKACB (103662972): cAMP-dependent protein kinase catalytic subunit beta isoform X1 [K04345; EC 2.7.11.11]
PDE4B (103663044): cAMP-specific 3',5'-cyclic phosphodiesterase 4B [K13293; EC 3.1.4.53]
103663139: cAMP-specific 3',5'-cyclic phosphodiesterase 4B-like [K13293; EC 3.1.4.53]
GNAQ (103663281): guanine nucleotide-binding protein G(q) subunit alpha [K04634]
WNK2 (103663302): LOW QUALITY PROTEIN: serine/threonine-protein kinase WNK2 [K08867; EC 2.7.11.1]
SGK1 (103663385): serine/threonine-protein kinase Sgk1 isoform X2 [K13302; EC 2.7.11.1]
PDE4D (103663656): cAMP-specific 3',5'-cyclic phosphodiesterase 4D isoform X2 [K13293; EC 3.1.4.53]
EGR1 (103663781): early growth response protein 1 [K09203]
HBEGF (103663938): proheparin-binding EGF-like growth factor [K08523]
RUNX2 (103664043): runt-related transcription factor 2 isoform X1 [K09278]
GCM1 (103664126): chorion-specific transcription factor GCMa [K21598]
ARAF (103664348): serine/threonine-protein kinase A-Raf [K08845; EC 2.7.11.1]
KL (103664359): klotho [K14756; EC 3.2.1.31]
SLC34A1 (103664759): sodium-dependent phosphate transport protein 2A [K14683]
GCM2 (103665139): chorion-specific transcription factor GCMb [K21598]
ITPR2 (103665275): inositol 1,4,5-trisphosphate receptor type 2 [K04959]
CDKN1A (103665536): cyclin-dependent kinase inhibitor 1 isoform X1 [K06625]
ITPR3 (103665553): inositol 1,4,5-trisphosphate receptor type 3 [K04960]
RXRB (103665560): retinoic acid receptor RXR-beta isoform X1 [K08525]
GNA13 (103665670): guanine nucleotide-binding protein subunit alpha-13 [K04639]
PRKCA (103665907): protein kinase C alpha type isoform X1 [K02677; EC 2.7.11.13]
NHERF1 (103665925): Na(+)/H(+) exchange regulatory cofactor NHE-RF1 [K13365]
CREB3 (103667087): cyclic AMP-responsive element-binding protein 3 [K09048]
CREB3L4 (103668409): cyclic AMP-responsive element-binding protein 3-like protein 4 isoform X1 [K09048]
ADCY9 (103668547): adenylate cyclase type 9 [K08049; EC 4.6.1.1]
ARHGEF11 (103668671): rho guanine nucleotide exchange factor 11 [K12331]
MEF2D (103668685): myocyte-specific enhancer factor 2D isoform X1 [K09262]
MMP25 (103668804): matrix metalloproteinase-25 [K08003; EC 3.4.24.-]
PRKCB (103668895): LOW QUALITY PROTEIN: protein kinase C beta type [K19662; EC 2.7.11.13]
TRPV5 (103668991): transient receptor potential cation channel subfamily V member 5 [K04974]
CREB3L2 (103669052): cyclic AMP-responsive element-binding protein 3-like protein 2 isoform X1 [K09048]
BRAF (103669103): serine/threonine-protein kinase B-raf isoform X1 [K04365; EC 2.7.11.1]
MAPK1 (103669286): mitogen-activated protein kinase 1 [K04371; EC 2.7.11.24]
RAF1 (103669540): RAF proto-oncogene serine/threonine-protein kinase isoform X1 [K04366; EC 2.7.11.1]
ITPR1 (103669597): inositol 1,4,5-trisphosphate receptor type 1 [K04958]
MMP24 (103669809): matrix metalloproteinase-24 [K08002; EC 3.4.24.-]
103669826: 1,25-dihydroxyvitamin D(3) 24-hydroxylase, mitochondrial isoform X1 [K07436; EC 1.14.15.16]
GNA12 (103669942): guanine nucleotide-binding protein subunit alpha-12 [K04346]
103670935: guanine nucleotide-binding protein G(s) subunit alpha [K04632]
103670936: guanine nucleotide-binding protein G(s) subunit alpha [K04632]
FOS (103671011): proto-oncogene c-Fos [K04379]
ADCY3 (103671685): adenylate cyclase type 3 [K08043; EC 4.6.1.1]
MEF2C (103672150): myocyte-specific enhancer factor 2C isoform X1 [K04454]
CREB3L1 (103672393): cyclic AMP-responsive element-binding protein 3-like protein 1 [K09048]
WNK4 (103672630): serine/threonine-protein kinase WNK4 isoform X1 [K08867; EC 2.7.11.1]
PRKCG (103672914): protein kinase C gamma type [K19663; EC 2.7.11.13]
103673552: 1-phosphatidylinositol 4,5-bisphosphate phosphodiesterase beta-2 [K05858; EC 3.1.4.11]
MMP15 (103673881): matrix metalloproteinase-15 [K07995; EC 3.4.24.-]
SLC12A3 (103673896): solute carrier family 12 member 3 isoform X2 [K14426]
ADCY7 (103673916): adenylate cyclase type 7 isoform X1 [K08047; EC 4.6.1.1]
PLCB1 (103674425): 1-phosphatidylinositol 4,5-bisphosphate phosphodiesterase beta-1 isoform X1 [K05858; EC 3.1.4.11]
PLCB4 (103674426): 1-phosphatidylinositol 4,5-bisphosphate phosphodiesterase beta-4 [K05858; EC 3.1.4.11]
EGFR (103674660): epidermal growth factor receptor [K04361; EC 2.7.10.1]
ADCY1 (103674675): adenylate cyclase type 1 [K08041; EC 4.6.1.1]
GNAI2 (103674803): guanine nucleotide-binding protein G(i) subunit alpha-2 [K04630]
RHOA (103674825): transforming protein RhoA [K04513]
PDE4C (103674942): cAMP-specific 3',5'-cyclic phosphodiesterase 4C [K13293; EC 3.1.4.53]
GNAI3 (103675000): guanine nucleotide-binding protein G(i) subunit alpha-3 [K04630]
PTH1R (103675120): parathyroid hormone/parathyroid hormone-related peptide receptor isoform X1 [K04585]
SLC34A3 (103675317): sodium-dependent phosphate transport protein 2C [K14683]
VDR (103675426): vitamin D3 receptor [K08539]
SP1 (103675530): transcription factor Sp1 [K04684]
ADCY6 (103675618): adenylate cyclase type 6 [K08046; EC 4.6.1.1]
WNK1 (103675714): serine/threonine-protein kinase WNK1 isoform X1 [K08867; EC 2.7.11.1]
FGF23 (103675745): fibroblast growth factor 23 [K22428]
PLD1 (103676145): phospholipase D1 [K01115; EC 3.1.4.4]
BCL2 (103676164): apoptosis regulator Bcl-2 isoform X1 [K02161]
GATA3 (103676287): trans-acting T-cell-specific transcription factor GATA-3 isoform X1 [K17895]
ATF4 (103676372): cyclic AMP-dependent transcription factor ATF-4 [K04374]
TNFSF11 (103677566): tumor necrosis factor ligand superfamily member 11 [K05473]
LRP6 (103677754): low-density lipoprotein receptor-related protein 6 isoform X1 [K03068]
ARRB1 (103678059): beta-arrestin-1 isoform X2 [K04439]
PDE4A (103678723): cAMP-specific 3',5'-cyclic phosphodiesterase 4A isoform X1 [K13293; EC 3.1.4.53]
CASR (103678767): extracellular calcium-sensing receptor isoform X2 [K04612]
ADCY5 (103678826): adenylate cyclase type 5 [K08045; EC 4.6.1.1]
MMP17 (103678903): matrix metalloproteinase-17 [K07997; EC 3.4.24.-]
MAP2K1 (103679064): dual specificity mitogen-activated protein kinase kinase 1 [K04368; EC 2.7.12.2]
ADCY2 (103679250): adenylate cyclase type 2 [K08042; EC 4.6.1.1]
ADCY4 (103679331): adenylate cyclase type 4 isoform X2 [K08044; EC 4.6.1.1]
PLCB3 (103679549): 1-phosphatidylinositol 4,5-bisphosphate phosphodiesterase beta-3 [K05858; EC 3.1.4.11]
LRP5 (103679626): LOW QUALITY PROTEIN: low-density lipoprotein receptor-related protein 5 [K03068]
RXRA (103679944): retinoic acid receptor RXR-alpha isoform X1 [K08524]
ARHGEF1 (103680187): rho guanine nucleotide exchange factor 1 isoform X1 [K12330]
103680455: LOW QUALITY PROTEIN: rho guanine nucleotide exchange factor 11-like [K12331]
103680621: LOW QUALITY PROTEIN: rho guanine nucleotide exchange factor 11-like [K12331]
OXSR1 (103680707): serine/threonine-protein kinase OSR1 isoform X1 [K08835; EC 2.7.11.1]
103680778: LOW QUALITY PROTEIN: rho guanine nucleotide exchange factor 11-like [K12331]
MMP14 (103681059): matrix metalloproteinase-14 isoform X1 [K07763; EC 3.4.24.80]
WNK3 (103681293): serine/threonine-protein kinase WNK3 isoform X1 [K08867; EC 2.7.11.1]
CREB3L3 (103681679): cyclic AMP-responsive element-binding protein 3-like protein 3 [K09048]
GNA11 (103681813): guanine nucleotide-binding protein subunit alpha-11 [K04635]
PRKACA (103682183): cAMP-dependent protein kinase catalytic subunit alpha [K04345; EC 2.7.11.11]
ATF6B (103682282): cyclic AMP-dependent transcription factor ATF-6 beta isoform X1 [K09049]
PTH (103682370): parathyroid hormone [K05261]
121099746: 1-phosphatidylinositol 4,5-bisphosphate phosphodiesterase beta-2 isoform X1 [K05858; EC 3.1.4.11]
JUND (121102517): transcription factor jun-D [K04449]
121103927: osteocalcin [K22609]
BGLAP (121103928): osteocalcin [K22609]
121104344: LOW QUALITY PROTEIN: rho guanine nucleotide exchange factor 11-like [K12331]
MAFB (121104607): transcription factor MafB [K09036]
SOST (121104928): sclerostin [K16834]

[Compounds on the reference map, across all species]
Orthophosphate; AMP; Calcium cation; Diacylglycerol; 3',5'-Cyclic AMP; Cl-; D-myo-Inositol 1,4,5-trisphosphate; Sodium cation; Calcidiol; Calcitriol; Calcitetrol

[Related pathways]
ErbB signaling pathway; Calcium signaling pathway; cAMP signaling pathway; Wnt signaling pathway; Osteoclast differentiation; Endocrine and other factor-regulated calcium reabsorption
